Protein lipoylation via endogenous pathway in Azonexus fungiphilus

Class: Protein modification. Proteins placed by automatic annotation (unreviewed entries).

Sub-pathway: protein N(6)-(lipoyl)lysine from octanoyl-[acyl-carrier-protein]
Step 1 of 2: lipoyl(octanoyl) transferase (EC 2.3.1.181). Genes: lipB (DFR40_1731, A0A495WBH2)
  octanoyl-[ACP] + L-lysyl-[protein] = N(6)-octanoyl-L-lysyl-[protein] + holo-[ACP] + H(+) [RHEA:17665]
Step 2 of 2: lipoyl synthase (EC 2.8.1.8). Genes: lipA (DFR40_1730, A0A495WFY3)
  [[Fe-S] cluster scaffold protein carrying a second [4Fe-4S](2+) cluster] + N(6)-octanoyl-L-lysyl-[protein] + 2 oxidized [2Fe-2S]-[ferredoxin] + 2 S-adenosyl-L-methionine + 4 H(+) = [[Fe-S] cluster scaffold protein] + N(6)-[(R)-dihydrolipoyl]-L-lysyl-[protein] + 4 Fe(3+) + 2 hydrogen sulfide + 2 5'-deoxyadenosine + 2 L-methionine + 2 reduced [2Fe-2S]-[ferredoxin] [RHEA:16585]
